Cell wall biosynthesis in Marinospirillum alkaliphilum DSM 21637
Subsystem of AGORA2 Marinospirillum alkaliphilum DSM 21637, a genome-scale metabolic model of Marinospirillum alkaliphilum DSM 21637, version 2.01. It holds 21 reactions and 14 genes.
Reactions are grouped by the subsystem they have in other AGORA2 strains.

1. glucosamine-1-phosphate N-acetyltransferase, EC 2.3.1.157
   Acetyl-CoA + D-Glucosamine 1-phosphate -> N-Acetyl-D-glucosamine 1-phosphate + CoA + H+  (cytoplasm)
   Genes: BT114_RS07680 and BT114_RS07680

2. glutamine synthetase (uaaAgld), EC 6.3.1.2
   ATP + Ammonium + Undecaprenyl-diphospho-N-acetylmuramoyl-(N-acetylglucosamine)-L-alanyl-D-glutamyl-L-lysyl-D-alanyl-D-alanine -> ADP + H+ + phosphate + Undecaprenyl-diphospho-N-acetylmuramoyl-(N-acetylglucosamine)-L-alanyl-D-glutaminyl-L-lysyl-D-alanyl-D-alanine  (cytoplasm)
   Genes: BT114_RS05805

3. Hexadecanoyl(palmitoyl)-glycerol-3-phosphate O-acyltransferase
   Glycerol 3-phosphate + fa6coa,Iso-C16:0 CoA Isohexadecanoyl-CoA <-> 1-hexadecanoyl-sn-glycerol 3-phosphate + CoA  (cytoplasm)
   Genes: BT114_RS04630 or (unknown gene and BT114_RS08705)

4. phosphoglucosamine mutase, EC 5.4.2.10
   D-Glucosamine 1-phosphate <-> D-Glucosamine 6-phosphate  (cytoplasm)
   Genes: BT114_RS10660

5. Stearoyl-glycerol-3-phosphate O-acyltransferase
   Glycerol 3-phosphate + Stearoyl-CoA (n-C18:0CoA) -> 1-octadecanoyl-sn-glycerol 3-phosphate + CoA  (cytoplasm)
   Genes: BT114_RS04630 or (BT114_RS08705 and unknown gene)

6. Tetradecanoyl-CoA(myristoyl)-glycerol-3-phosphate O-acyltransferase
   Glycerol 3-phosphate + Tetradecanoyl-CoA (n-C14:0CoA) <-> 1-tetradecanoyl-sn-glycerol 3-phosphate + CoA  (cytoplasm)
   Genes: BT114_RS04630 or (unknown gene and BT114_RS08705)

7. DTDP-4-Dehydrorhamnose 3, 5-Epimerase, EC 5.1.3.13
   dTDP-4-dehydro-6-deoxy-alpha-D-glucose(2-) -> dTDP-4-dehydro-6-deoxy-L-mannose(2-)  (cytoplasm)

8. UDP-N-acetylenolpyruvoylglucosamine reductase, EC 1.1.1.158
   H+ + NADPH + UDP-N-acetyl-3-O-(1-carboxyvinyl)-D-glucosamine -> NADP+ + UDP-N-acetylmuramate  (cytoplasm)
   Genes: BT114_RS11840

9. UDP-N-acetylmuramoyl-L-alanine synthetase, EC 6.3.2.8
   L-alanine + ATP + UDP-N-acetylmuramate -> ADP + H+ + phosphate + UDP-N-acetylmuramoyl-L-alanine  (cytoplasm)
   Genes: BT114_RS01420

10. UDP-N-acetylmuramoyl-L-alanyl-D-glutamate synthetase, EC 6.3.2.9
   ATP + D-Glutamate + UDP-N-acetylmuramoyl-L-alanine -> ADP + H+ + phosphate + UDP-N-acetylmuramoyl-L-alanyl-D-glutamate  (cytoplasm)
   Genes: BT114_RS01405

11. UDP-N-acetylmuramoyl-L-alanyl-D-glutamyl-meso-2,6-diaminopimelate synthetase, EC 6.3.2.13
   meso-2,6-Diaminoheptanedioate + ATP + UDP-N-acetylmuramoyl-L-alanyl-D-glutamate -> ADP + H+ + phosphate + UDP-N-acetylmuramoyl-L-alanyl-D-gamma-glutamyl-meso-2,6-diaminopimelate  (cytoplasm)
   Genes: BT114_RS01390

12. UDP-N-acetylmuramoyl-L-alanyl-D-glutamyl-meso-2,6-diaminopimeloyl-D-alanyl-D-alanine synthetase, EC 6.3.2.15
   D-Alanyl-D-alanine + ATP + UDP-N-acetylmuramoyl-L-alanyl-D-gamma-glutamyl-meso-2,6-diaminopimelate -> ADP + H+ + phosphate + UDP-N-acetylmuramoyl-L-alanyl-D-glutamyl-meso-2,6-diaminopimeloyl-D-alanyl-D-alanine  (cytoplasm)

13. phospho-N-acetylmuramoyl-pentapeptide-transferase (meso-2,6-diaminopimelate), EC 2.7.8.13
   Undecaprenyl phosphate + UDP-N-acetylmuramoyl-L-alanyl-D-glutamyl-meso-2,6-diaminopimeloyl-D-alanyl-D-alanine -> Undecaprenyl-diphospho-N-acetylmuramoyl-L-alanyl-D-glutamyl-meso-2,6-diaminopimeloyl-D-alanyl-D-alanine + UMP  (cytoplasm)
   Genes: BT114_RS01400

14. UDP-N-acetylglucosamine-N-acetylmuramyl-(pentapeptide)pyrophosphoryl-undecaprenol N-acetylglucosamine transferase, EC 2.4.1.227
   UDP-N-acetyl-alpha-D-glucosamine(2-) + Undecaprenyl-diphospho-N-acetylmuramoyl-L-alanyl-D-glutamyl-meso-2,6-diaminopimeloyl-D-alanyl-D-alanine -> H+ + Undecaprenyl-diphospho-N-acetylmuramoyl-(N-acetylglucosamine)-L-ala-D-glu-meso-2,6-diaminopimeloyl-D-ala-D-ala + UDP  (cytoplasm)
   Genes: BT114_RS01415

15. glutamine synthetase (uaagmda), EC 6.3.1.2
   ATP + Ammonium + Undecaprenyl-diphospho-N-acetylmuramoyl-(N-acetylglucosamine)-L-ala-D-glu-meso-2,6-diaminopimeloyl-D-ala-D-ala -> ADP + H+ + phosphate + Undecaprenyl-diphospho-N-acetylmuramoyl-(N-acetylglucosamine)-L-alanyl-D-glutaminyl-meso-2,6-diaminopimeloyl-D-alanyl-D-alanine  (cytoplasm)
   Genes: BT114_RS05805

16. Peptidoglycan subunit synthesis
   Peptidoglycan polymer (n-1 subunits) + H+ + Undecaprenyl-diphospho-N-acetylmuramoyl-(N-acetylglucosamine)-L-ala-D-glu-meso-2,6-diaminopimeloyl-D-ala-D-ala -> Peptidoglycan polymer (n subunits) + CO2 + Undecaprenyl diphosphate  (cytoplasm)
   Genes: BT114_RS06425

17. undecaprenyl-diphosphatase, EC 3.6.1.27
   H2O + Undecaprenyl diphosphate -> H+ + phosphate + Undecaprenyl phosphate  (cytoplasm)
   Genes: BT114_RS07665

18. phospho-N-acetylmuramoyl-pentapeptide-transferase (gamma-glutamate), EC 2.7.8.13
   UDP-N-acetylmuramoyl-L-alanyl-gamma-D-glutamyl-L-lysyl-D-alanyl-D-alanine + Undecaprenyl phosphate -> Undecaprenyl-diphospho-N-acetylmuramoyl-L-alanyl-gamma-D-glutamyl-L-lysyl-D-alanyl-D-alanine + UMP  (cytoplasm)
   Genes: BT114_RS01400

19. UDP-N-acetylglucosamine-N-acetylmuramyl-(pentapeptide)pyrophosphoryl-undecaprenol N-acetylglucosamine transferase, EC 2.4.1.227
   Undecaprenyl-diphospho-N-acetylmuramoyl-L-alanyl-gamma-D-glutamyl-L-lysyl-D-alanyl-D-alanine + UDP-N-acetyl-alpha-D-glucosamine(2-) -> H+ + Undecaprenyl-diphospho-N-acetylmuramoyl-(N-acetylglucosamine)-L-alanyl-gamma-D-glutamyl-L-lysyl-D-alanyl-D-alanine + UDP  (cytoplasm)
   Genes: BT114_RS01415

20. glutamine synthetase (uaaGgla), EC 6.3.1.2
   ATP + Ammonium + Undecaprenyl-diphospho-N-acetylmuramoyl-(N-acetylglucosamine)-L-alanyl-gamma-D-glutamyl-L-lysyl-D-alanyl-D-alanine -> ADP + H+ + phosphate + Undecaprenyl-diphospho-N-acetylmuramoyl-(N-acetylglucosamine)-L-alanyl-D-isoglutaminyl-L-lysyl-D-alanyl-D-alanine  (cytoplasm)
   Genes: BT114_RS05805

21. Undecaprenyl diphosphate synthase, EC 2.5.1.31
   Farnesyl diphosphate + 8 Isopentenyl diphosphate -> 8 Diphosphate + Undecaprenyl diphosphate  (cytoplasm)
   Genes: BT114_RS06200